MapMan bin: External stimuli response > light > UV-A/blue light > phototropin-mediated photoperception
Species: Micromonas commoda
Database: MapMan bin assignment (PLAZA 5.0)
Identifier: 26.1.2.2
Parent bin: External stimuli response > light > UV-A/blue light
Child terms with annotated genes: External stimuli response > light > UV-A/blue light > phototropin-mediated photoperception > phototropin photoreceptor (1)

External stimuli response > light > UV-A/blue light > phototropin-mediated photoperception > phototropin photoreceptor (1):
- MCO08G274
